O-Antigen repeat unit biosynthesis - Micrococcus sp. KBS0714
KEGG pathway mick00542
Organism: Micrococcus sp. KBS0714 (Prokaryotes > Bacteria > Actinomycetota > Micrococcus)
The steps and any description are KEGG's general ones. This genome's genes are matched to them by orthology.
Class: Metabolism > Glycan biosynthesis and metabolism

Genes
- B1A86_00003940: undecaprenyl/decaprenyl-phosphate alpha-N-acetylglucosaminyl 1-phosphate transferase [K02851; EC 2.7.8.33, 2.7.8.35]
